Secondary metabolism > betaines > glycinebetaine biosynthesis
Calamus simplicifolius, MapMan bin assignment (PLAZA 5.0)

Identifier: 9.3.1
Parent bin: Secondary metabolism > betaines
Child terms with annotated genes: Secondary metabolism > betaines > glycinebetaine biosynthesis > choline monooxygenase (1); Secondary metabolism > betaines > glycinebetaine biosynthesis > betaine-aldehyde dehydrogenase (1)

Secondary metabolism > betaines > glycinebetaine biosynthesis > choline monooxygenase (1):
CALSI_Maker00029666

Secondary metabolism > betaines > glycinebetaine biosynthesis > betaine-aldehyde dehydrogenase (1):
CALSI_Maker00033983
